Receptor: ABCA1
Organism: Macaca mulatta

Ligands in cell-cell communication lists:
APOA1 (Apolipoprotein A-I): listed by ConnectomeDB2025; inferred from the human pair; PMID 12084722, 12511593, 22271762, 30458687
APOE (Apolipoprotein E): listed by ConnectomeDB2025; inferred from the human pair; PMID 14754908, 24814386
PLTP: listed by ConnectomeDB2025; inferred from the human pair; PMID 14559902